Pathway: Oxidative phosphorylation - Mucilaginibacter gossypii
KEGG pathway mgos00190
Organism: Mucilaginibacter gossypii (Prokaryotes > Bacteria > Bacteroidota > Mucilaginibacter)
Derived from the reference map by orthology, which does not show that the pathway is active here.
Class: Metabolism > Energy metabolism

[Genes]
- DIU38_013135: NADH-quinone oxidoreductase subunit
- DIU38_019040: NADH-quinone oxidoreductase subunit
- DIU38_019035: NADH-quinone oxidoreductase subunit
- DIU38_013180: NADH-quinone oxidoreductase subunit

[Modules complete in this genome]
- NADH:quinone oxidoreductase, prokaryotes (M00144)
- Cytochrome c oxidase, prokaryotes (M00155)
- F-type ATPase, prokaryotes and chloroplasts (M00157)
